A KEGG organism pathway
Organism: Pristimantibacillus lignocellulolyticus (Prokaryotes > Bacteria > Bacilli > Pristimantibacillus)
Projected from a reference pathway through KEGG orthologs, so not all of it need apply to this organism.

Reactions:
  Acetyl-CoA <=> Acetoacetyl-CoA. 2 Acetyl-CoA <=> CoA + Acetoacetyl-CoA (R00238, EC 2.3.1.9). Catalysed by acetyl-CoA C-acetyltransferase: NAG76_18040.
  Succinate <=> Fumarate. Quinone + Succinate <=> Hydroquinone + Fumarate (R02164, EC 1.3.5.1). Catalysed by succinate dehydrogenase flavoprotein subunit: sdhA (NAG76_00410); succinate dehydrogenase iron-sulfur subunit: sdhB (NAG76_00405); succinate dehydrogenase cytochrome b subunit: NAG76_00415.
  Pyruvate => Acetyl-CoA. Acetyl-CoA + Formate <=> CoA + Pyruvate (R00212, EC 2.3.1.54). Catalysed by formate C-acetyltransferase: pflB (NAG76_00655).
  Pyruvate => (S)-2-Acetolactate. (S)-2-Acetolactate + CO2 <=> 2 Pyruvate (R00226, EC 2.2.1.6). Catalysed by acetolactate synthase I/II/III large subunit: NAG76_04180, ilvB (NAG76_13055); acetolactate synthase I/III small subunit: ilvN (NAG76_13060).
  (R)-Acetoin <=> (R,R)-Butane-2,3-diol. (R,R)-Butane-2,3-diol + NAD+ <=> (R)-Acetoin + NADH + H+ (R02946, EC 1.1.1.4). Catalysed by (R,R)-butanediol dehydrogenase / meso-butanediol dehydrogenase / diacetyl reductase: NAG76_04200, NAG76_09060.
  Diacetyl => (R)-Acetoin. (R)-Acetoin + NAD+ <=> Diacetyl + NADH + H+ (R02855, EC 1.1.1.303). Catalysed by (R,R)-butanediol dehydrogenase / meso-butanediol dehydrogenase / diacetyl reductase: NAG76_04200, NAG76_09060.
  Butanal => Butanoyl-CoA. Butanal + CoA + NAD+ <=> Butanoyl-CoA + NADH + H+ (R01172, EC 1.2.1.10). Catalysed by acetaldehyde dehydrogenase / alcohol dehydrogenase: adhE (NAG76_00650).
  Crotonoyl-CoA => Butanoyl-CoA. Butanoyl-CoA + NAD+ <=> Crotonoyl-CoA + NADH + H+ (R01171, EC 1.3.1.44). Catalysed by enoyl-[acyl-carrier protein] reductase / trans-2-enoyl-CoA reductase (NAD+): NAG76_22045.
  (S)-3-Hydroxybutanoyl-CoA <=> Acetoacetyl-CoA. (S)-3-Hydroxybutanoyl-CoA + NAD+ <=> Acetoacetyl-CoA + NADH + H+ (R01975, EC 1.1.1.35). Catalysed by 3-hydroxyacyl-CoA dehydrogenase: NAG76_06425; 3-hydroxyacyl-CoA dehydrogenase: NAG76_09910.
  (S)-3-Hydroxybutanoyl-CoA <=> Acetoacetyl-CoA. (S)-3-Hydroxybutanoyl-CoA + NADP+ <=> Acetoacetyl-CoA + NADPH + H+ (R01976, EC 1.1.1.157). Catalysed by 3-hydroxybutyryl-CoA dehydrogenase: NAG76_06425, NAG76_20000.
  meso-2,3-Butanediol <=> (S)-Acetoin. meso-2,3-Butanediol + NAD+ <=> (S)-Acetoin + NADH + H+ (R10504, EC 1.1.1.-). Catalysed by (R,R)-butanediol dehydrogenase / meso-butanediol dehydrogenase / diacetyl reductase: NAG76_04200, NAG76_09060.

Compounds on the reference map, across all species:
Pyruvate; Acetyl-CoA; L-Glutamate; 2-Oxoglutarate; Succinate; Succinyl-CoA; Fumarate; Methanol; Butanoyl-CoA; Acetoacetate; Acetone; Succinate semialdehyde; Butanoic acid; Acetoacetyl-CoA; 4-Aminobutanoate; (S)-3-Hydroxy-3-methylglutaryl-CoA; (R)-Malate; Diacetyl; (R)-Acetoin; Crotonoyl-CoA; 4-Hydroxybutanoic acid; (R)-3-Hydroxybutanoate; (S)-3-Hydroxybutanoyl-CoA; Maleic acid; Butanal; (S)-Acetoin; Propan-2-ol; Vinylacetyl-CoA; Glutaconyl-1-CoA; Butanoylphosphate; 2-Hydroxyglutarate; (R,R)-Butane-2,3-diol; (S,S)-Butane-2,3-diol; 2-Hydroxyglutaryl-CoA; (R)-3-Hydroxybutanoyl-CoA; (R)-3-((R)-3-Hydroxybutanoyloxy)butanoate; (S)-2-Acetolactate; 1-Butanol; Poly-beta-hydroxybutyrate; 3-Butynoate; 3-Butyn-1-al; 3-Butyn-1-ol; 4-Hydroxybutyryl-CoA; Methyl acetate; meso-2,3-Butanediol; Propane; Butane

The pathway described above: Butanoate metabolism - Pristimantibacillus lignocellulolyticus
KEGG pathway plig00650
Class: Metabolism > Carbohydrate metabolism

Related pathways:
  Glycolysis / Gluconeogenesis; Citrate cycle (TCA cycle); Alanine, aspartate and glutamate metabolism; Arginine and proline metabolism; Pyruvate metabolism; Vitamin B6 metabolism
